Protein lipoylation via exogenous pathway in Domibacillus iocasae

Class: Protein modification. Proteins placed by automatic annotation (unreviewed entries).

Sub-pathway: protein N(6)-(lipoyl)lysine from lipoate
Step 1 of 2: lipoate--protein ligase (EC 6.3.1.20). Genes: BA724_03705 (A0A1E7DPV9)
  L-lysyl-[lipoyl-carrier protein] + (R)-lipoate + ATP = N(6)-[(R)-lipoyl]-L-lysyl-[lipoyl-carrier protein] + AMP + diphosphate + H(+) [RHEA:49288]
